Galactose metabolism in Rugosimonospora africana

Class: Carbohydrate metabolism. Proteins placed by automatic annotation (unreviewed entries).

Member: galactokinase (EC 2.7.1.6). Genes: galK (Raf01_07680, A0A8J3VNQ8)
  alpha-D-galactose + ATP = alpha-D-galactose 1-phosphate + ADP + H(+) [RHEA:13553]
Member: UDP-glucose--hexose-1-phosphate uridylyltransferase (EC 2.7.7.12). Genes: galT (Raf01_07700, A0A8J3VNU8)
  alpha-D-galactose 1-phosphate + UDP-alpha-D-glucose = alpha-D-glucose 1-phosphate + UDP-alpha-D-galactose [RHEA:13989]
Member: UDP-glucose 4-epimerase (EC 5.1.3.2). Genes: Raf01_47170 (A0A8J3QS81), Raf01_45590 (A0A8J3QUR5), Raf01_07690 (A0A8J3VN97)
  UDP-alpha-D-glucose = UDP-alpha-D-galactose [RHEA:22168]
